A KEGG organism pathway
Organism: Andrographis paniculata (Eukaryotes > Plants > Eudicots > Acanthus family)
Derived from the reference map by orthology, which does not show that the pathway is active here.

Reaction sequence 1:
(1) Phytyl diphosphate + Homogentisate => 2-Methyl-6-phytylquinol. Phytyl diphosphate + Homogentisate <=> 2-Methyl-6-phytylquinol + Diphosphate + CO2 (R07500, EC 2.5.1.115). Catalysed by homogentisate phytyltransferase / homogentisate geranylgeranyltransferase: 127256728, 127263803.
(2) 2-Methyl-6-phytylquinol => 2,3-Dimethyl-5-phytylquinol. 2-Methyl-6-phytylquinol + S-Adenosyl-L-methionine <=> 2,3-Dimethyl-5-phytylquinol + S-Adenosyl-L-homocysteine (R07501, EC 2.1.1.295). Catalysed by MPBQ/MSBQ methyltransferase: 127259157, 127266573.
(3) 2,3-Dimethyl-5-phytylquinol <=> gamma-Tocopherol (R07502, EC 5.5.1.24). Catalysed by tocopherol cyclase: 127265681.
(4) gamma-Tocopherol => alpha-Tocopherol. S-Adenosyl-L-methionine + gamma-Tocopherol <=> S-Adenosyl-L-homocysteine + alpha-Tocopherol (R07236, EC 2.1.1.95). Catalysed by tocopherol O-methyltransferase: 127250980.
(5) From the product of step 1: 2-Methyl-6-phytylquinol <=> delta-Tocopherol (R07503, EC 5.5.1.24). Catalysed by tocopherol cyclase: 127265681.
(6) delta-Tocopherol => beta-Tocopherol. delta-Tocopherol + S-Adenosyl-L-methionine <=> beta-Tocopherol + S-Adenosyl-L-homocysteine (R07504, EC 2.1.1.95). Catalysed by tocopherol O-methyltransferase: 127250980.
(7) From the substrate of step 1: Geranylgeranyl diphosphate + Homogentisate => 6-Geranylgeranyl-2-methylbenzene-1,4-diol. Geranylgeranyl diphosphate + Homogentisate <=> Diphosphate + 6-Geranylgeranyl-2-methylbenzene-1,4-diol + CO2 (R10708, EC 2.5.1.116). Catalysed by homogentisate phytyltransferase / homogentisate geranylgeranyltransferase: 127256728, 127263803.
(8) 6-Geranylgeranyl-2-methylbenzene-1,4-diol => 6-Geranylgeranyl-2,3-dimethylbenzene-1,4-diol. S-Adenosyl-L-methionine + 6-Geranylgeranyl-2-methylbenzene-1,4-diol <=> S-Adenosyl-L-homocysteine + 6-Geranylgeranyl-2,3-dimethylbenzene-1,4-diol (R10710, EC 2.1.1.295). Catalysed by MPBQ/MSBQ methyltransferase: 127259157, 127266573.
(9) 6-Geranylgeranyl-2,3-dimethylbenzene-1,4-diol => gamma-Tocotrienol. gamma-Tocotrienol <=> 6-Geranylgeranyl-2,3-dimethylbenzene-1,4-diol (R10624, EC 5.5.1.24). Catalysed by tocopherol cyclase: 127265681.
(10) gamma-Tocotrienol => alpha-Tocotrienol. S-Adenosyl-L-methionine + gamma-Tocotrienol <=> S-Adenosyl-L-homocysteine + alpha-Tocotrienol (R10491, EC 2.1.1.95). Catalysed by tocopherol O-methyltransferase: 127250980.
(11) From the product of step 7: 6-Geranylgeranyl-2-methylbenzene-1,4-diol => delta-Tocotrienol. delta-Tocotrienol <=> 6-Geranylgeranyl-2-methylbenzene-1,4-diol (R10623, EC 5.5.1.24). Catalysed by tocopherol cyclase: 127265681.
(12) delta-Tocotrienol => beta-Tocotrienol. S-Adenosyl-L-methionine + delta-Tocotrienol <=> S-Adenosyl-L-homocysteine + beta-Tocotrienol (R10492, EC 2.1.1.95). Catalysed by tocopherol O-methyltransferase: 127250980.

Reaction sequence 2 (genes listed for only part of it):
(1) Chorismate <=> Isochorismate (R01717, EC 5.4.4.2). Catalysed by menaquinone-specific isochorismate synthase: 127246040, 127255096, 127255251; isochorismate synthase / 2-succinyl-5-enolpyruvyl-6-hydroxy-3-cyclohexene-1-carboxylate synthase / 2-succinyl-6-hydroxy-2,4-cyclohexadiene-1-carboxylate synthase / o-succinylbenzoate synthase: 127261806.
(2) Isochorismate => 2-Succinyl-5-enolpyruvyl-6-hydroxy-3-cyclohexene-1-carboxylate. Isochorismate + 2-Oxoglutarate <=> 2-Succinyl-5-enolpyruvyl-6-hydroxy-3-cyclohexene-1-carboxylate + CO2 (R08165, EC 2.2.1.9). Catalysed by isochorismate synthase / 2-succinyl-5-enolpyruvyl-6-hydroxy-3-cyclohexene-1-carboxylate synthase / 2-succinyl-6-hydroxy-2,4-cyclohexadiene-1-carboxylate synthase / o-succinylbenzoate synthase: 127261806.
(3) 2-Succinyl-5-enolpyruvyl-6-hydroxy-3-cyclohexene-1-carboxylate => (1R,6R)-6-Hydroxy-2-succinylcyclohexa-2,4-diene-1-carboxylate. 2-Succinyl-5-enolpyruvyl-6-hydroxy-3-cyclohexene-1-carboxylate <=> (1R,6R)-6-Hydroxy-2-succinylcyclohexa-2,4-diene-1-carboxylate + Pyruvate (R08166, EC 4.2.99.20). Catalysed by isochorismate synthase / 2-succinyl-5-enolpyruvyl-6-hydroxy-3-cyclohexene-1-carboxylate synthase / 2-succinyl-6-hydroxy-2,4-cyclohexadiene-1-carboxylate synthase / o-succinylbenzoate synthase: 127261806.
(4) (1R,6R)-6-Hydroxy-2-succinylcyclohexa-2,4-diene-1-carboxylate => 2-Succinylbenzoate. 2-Succinylbenzoate + H2O <=> (1R,6R)-6-Hydroxy-2-succinylcyclohexa-2,4-diene-1-carboxylate (R04031, EC 4.2.1.113). Catalysed by isochorismate synthase / 2-succinyl-5-enolpyruvyl-6-hydroxy-3-cyclohexene-1-carboxylate synthase / 2-succinyl-6-hydroxy-2,4-cyclohexadiene-1-carboxylate synthase / o-succinylbenzoate synthase: 127261806.
(5) 2-Succinylbenzoate => 2-Succinylbenzoyl-CoA. ATP + 2-Succinylbenzoate + CoA <=> AMP + Diphosphate + 2-Succinylbenzoyl-CoA (R04030, EC 6.2.1.26). Catalysed by o-succinylbenzoate---CoA ligase: 127249658.
(6) 2-Succinylbenzoyl-CoA <=> 1,4-Dihydroxy-2-naphthoyl-CoA. 2-Succinylbenzoyl-CoA <=> 1,4-Dihydroxy-2-naphthoyl-CoA + H2O (R07263, EC 4.1.3.36). Catalysed by naphthoate synthase: 127261322.
(7) 1,4-Dihydroxy-2-naphthoyl-CoA => 1,4-Dihydroxy-2-naphthoate. 1,4-Dihydroxy-2-naphthoyl-CoA + H2O <=> 1,4-Dihydroxy-2-naphthoate + CoA (R07262, EC 3.1.2.28). Catalysed by 1,4-dihydroxy-2-naphthoyl-CoA hydrolase: 127256556, 127259659, 127263823.
(8) 1,4-Dihydroxy-2-naphthoate => 2-Carboxy-1,4-naphthoquinone. Reaction R12254. No gene is listed for this step.
(9) 2-Carboxy-1,4-naphthoquinone + Phytyl diphosphate => 2-Phytyl-1,4-naphthoquinone. Phytyl diphosphate + 2-Carboxy-1,4-naphthoquinone <=> 2-Phytyl-1,4-naphthoquinone + Diphosphate + CO2 (R12255, EC 2.5.1.130). Catalysed by 2-carboxy-1,4-naphthoquinone phytyltransferase: 127255310, 127262321.
(10) 2-Phytyl-1,4-naphthoquinone => Demethylphylloquinol. 2-Phytyl-1,4-naphthoquinone + NADPH + H+ <=> Demethylphylloquinol + NADP+ (R11061, EC 1.6.5.12). Catalysed by demethylphylloquinone reductase: 127257388.
(11) Demethylphylloquinol => Phylloquinol. Demethylphylloquinol + S-Adenosyl-L-methionine <=> Phylloquinol + S-Adenosyl-L-homocysteine (R04994, EC 2.1.1.329). Catalysed by demethylphylloquinol methyltransferase: 127260867, 127261743.

Reaction sequence 3:
(1) Homogentisate + all-trans-Nonaprenyl diphosphate => 2-Methyl-6-solanyl-1,4-benzoquinol. Homogentisate + all-trans-Nonaprenyl diphosphate <=> 2-Methyl-6-solanyl-1,4-benzoquinol + Diphosphate + CO2 (R08782, EC 2.5.1.117). Catalysed by homogentisate solanesyltransferase: 127254330.
(2) 2-Methyl-6-solanyl-1,4-benzoquinol => Plastoquinol-9. S-Adenosyl-L-methionine + 2-Methyl-6-solanyl-1,4-benzoquinol <=> S-Adenosyl-L-homocysteine + Plastoquinol-9 (R10709, EC 2.1.1.295). Catalysed by MPBQ/MSBQ methyltransferase: 127259157, 127266573.

Reaction sequence 4 (genes listed for only part of it):
(1) 4-Hydroxybenzoate + all-trans-Polyprenyl diphosphate => 4-Hydroxy-3-polyprenylbenzoate. all-trans-Polyprenyl diphosphate + 4-Hydroxybenzoate <=> 4-Hydroxy-3-polyprenylbenzoate + Diphosphate (R05000, EC 2.5.1.39). Catalysed by 4-hydroxybenzoate polyprenyltransferase: 127245025.
(2) 4-Hydroxy-3-polyprenylbenzoate => 3,4-Dihydroxy-5-polyprenylbenzoate. 4-Hydroxy-3-polyprenylbenzoate + 2 Reduced [2Fe-2S] ferredoxin + Oxygen + 2 H+ <=> 3,4-Dihydroxy-5-polyprenylbenzoate + 2 Oxidized [2Fe-2S] ferredoxin + H2O (R08770, EC 1.14.15.45). Catalysed by 4-hydroxy-3-polyprenylbenzoate 5-hydroxylase / 2-methoxy-6-polyprenylphenol 4-hydroxylase: 127261752.
(3) 3,4-Dihydroxy-5-polyprenylbenzoate => 3-Methoxy-4-hydroxy-5-polyprenylbenzoate. 3,4-Dihydroxy-5-polyprenylbenzoate + S-Adenosyl-L-methionine <=> 3-Methoxy-4-hydroxy-5-polyprenylbenzoate + S-Adenosyl-L-homocysteine (R08771, EC 2.1.1.114). Catalysed by polyprenyldihydroxybenzoate methyltransferase / 3-demethylubiquinol 3-O-methyltransferase: 127247056.
(4) 3-Methoxy-4-hydroxy-5-polyprenylbenzoate => 2-Polyprenyl-6-methoxyphenol. 3-Methoxy-4-hydroxy-5-polyprenylbenzoate <=> 2-Polyprenyl-6-methoxyphenol + CO2 (R08772, EC 4.1.1.130). Catalysed by 4-hydroxy-3-methoxy-5-polyprenylbenzoate decarboxylase: 127245437.
(5) 2-Polyprenyl-6-methoxyphenol => 2-Methoxy-6-all-trans-polyprenyl-1,4-benzoquinol. 2-Polyprenyl-6-methoxyphenol + 2 Reduced [2Fe-2S] ferredoxin + Oxygen + 2 H+ <=> 2-Methoxy-6-all-trans-polyprenyl-1,4-benzoquinol + 2 Oxidized [2Fe-2S] ferredoxin + H2O (R13426, EC 1.14.15.46). Catalysed by 4-hydroxy-3-polyprenylbenzoate 5-hydroxylase / 2-methoxy-6-polyprenylphenol 4-hydroxylase: 127261752.
(6) 2-Methoxy-6-all-trans-polyprenyl-1,4-benzoquinol => 5-Methoxy-2-methyl-3-(all-trans-polyprenyl)benzene-1,4-diol. S-Adenosyl-L-methionine + 2-Methoxy-6-all-trans-polyprenyl-1,4-benzoquinol <=> S-Adenosyl-L-homocysteine + 5-Methoxy-2-methyl-3-(all-trans-polyprenyl)benzene-1,4-diol (R09737, EC 2.1.1.201). Catalysed by 2-methoxy-6-polyprenyl-1,4-benzoquinol methylase: 127239736.
(7) 5-Methoxy-2-methyl-3-(all-trans-polyprenyl)benzene-1,4-diol <=> 2-Polyprenyl-3-methyl-6-methoxy-1,4-benzoquinone. Reaction R13456. No gene is listed for this step.
(8) 2-Polyprenyl-3-methyl-6-methoxy-1,4-benzoquinone => 2-Polyprenyl-3-methyl-5-hydroxy-6-methoxy-1,4-benzoquinone. Reaction R13408. No gene is listed for this step.
(9) 2-Polyprenyl-3-methyl-5-hydroxy-6-methoxy-1,4-benzoquinone <=> Ubiquinone. 2-Polyprenyl-3-methyl-5-hydroxy-6-methoxy-1,4-benzoquinone + S-Adenosyl-L-methionine <=> Ubiquinone + S-Adenosyl-L-homocysteine (R08781, EC 2.1.1.64). Catalysed by polyprenyldihydroxybenzoate methyltransferase / 3-demethylubiquinol 3-O-methyltransferase: 127247056.

Further reactions:
  Phylloquinone => Phylloquinol. Phylloquinone + NADH + H+ <=> Phylloquinol + NAD+ (R03816, EC 1.6.5.2). Catalysed by NAD(P)H dehydrogenase (quinone): 127244403, 127247559, 127248400, 127249604, 127254625.
  Menaquinone => Menaquinol. Menaquinone + H+ + NADH <=> Menaquinol + NAD+ (R02964, EC 1.6.5.2). Catalysed by NAD(P)H dehydrogenase (quinone): 127244403, 127247559, 127248400, 127249604, 127254625.
  L-Tyrosine => 3-(4-Hydroxyphenyl)pyruvate. L-Tyrosine + 2-Oxoglutarate <=> 3-(4-Hydroxyphenyl)pyruvate + L-Glutamate (R00734, EC 2.6.1.5). Catalysed by tyrosine aminotransferase: 127247807, 127248078, 127266152, 127266153.
  3-(4-Hydroxyphenyl)pyruvate => Homogentisate. 3-(4-Hydroxyphenyl)pyruvate + Oxygen <=> Homogentisate + CO2 (R02521, EC 1.13.11.27). Catalysed by 4-hydroxyphenylpyruvate dioxygenase: 127266002.
  3-(4-Hydroxyphenyl)pyruvate => (R)-3-(4-Hydroxyphenyl)lactate. (R)-3-(4-Hydroxyphenyl)lactate + NAD+ <=> 3-(4-Hydroxyphenyl)pyruvate + NADH + H+ (R03337, EC 1.1.1.237). Catalysed by hydroxyphenylpyruvate reductase: 127254183.
  4-Coumarate => p-Coumaroyl-CoA. ATP + 4-Coumarate + CoA <=> AMP + Diphosphate + p-Coumaroyl-CoA (R01616, EC 6.2.1.12). Catalysed by 4-coumarate--CoA ligase: 127239472, 127239775, 127241060, 127241617, 127242157, 127243258, 127245898, 127253818, 127255641, 127262980, 127265255, 127265283.
  3-(4-Hydroxyphenyl)pyruvate => (R)-3-(4-Hydroxyphenyl)lactate. (R)-3-(4-Hydroxyphenyl)lactate + NADP+ <=> 3-(4-Hydroxyphenyl)pyruvate + NADPH + H+ (R03339, EC 1.1.1.237). Catalysed by hydroxyphenylpyruvate reductase: 127254183.
  2-Hexaprenyl-3-methyl-5-hydroxy-6-methoxy-1,4-benzoquinone => Ubiquinone. 2-Hexaprenyl-3-methyl-5-hydroxy-6-methoxy-1,4-benzoquinone + S-Adenosyl-L-methionine <=> Ubiquinone-6 + S-Adenosyl-L-homocysteine (R02175, EC 2.1.1.64). Catalysed by polyprenyldihydroxybenzoate methyltransferase / 3-demethylubiquinol 3-O-methyltransferase: 127247056.
  trans-Cinnamate => 4-Coumarate. trans-Cinnamate + [Reduced NADPH---hemoprotein reductase] + Oxygen <=> 4-Coumarate + [Oxidized NADPH---hemoprotein reductase] + H2O (R02253, EC 1.14.14.91). Catalysed by trans-cinnamate 4-monooxygenase: 127251732, 127253696.
  S-Adenosyl-L-methionine + 3-Demethylubiquinone-9 <=> S-Adenosyl-L-homocysteine + Ubiquinone-9 (R07235, EC 2.1.1.64). Catalysed by polyprenyldihydroxybenzoate methyltransferase / 3-demethylubiquinol 3-O-methyltransferase: 127247056.
  2-Polyprenyl-6-methoxyphenol + Oxygen <=> 2-Polyprenyl-6-methoxy-1,4-benzoquinone + H2O (R08773, EC 1.14.13.-). Catalysed by 4-hydroxy-3-polyprenylbenzoate 5-hydroxylase / 2-methoxy-6-polyprenylphenol 4-hydroxylase: 127261752.
  2-Polyprenyl-6-methoxy-1,4-benzoquinone + S-Adenosyl-L-methionine <=> 2-Polyprenyl-3-methyl-6-methoxy-1,4-benzoquinone + S-Adenosyl-L-homocysteine (R08774). Catalysed by 2-methoxy-6-polyprenyl-1,4-benzoquinol methylase: 127239736.

Name of this pathway: Ubiquinone and other terpenoid-quinone biosynthesis - Andrographis paniculata
KEGG pathway apan00130
Class: Metabolism > Metabolism of cofactors and vitamins

Ubiquinone (UQ), also called coenzyme Q, and plastoquinone (PQ) are electron carriers in oxidative phosphorylation and photosynthesis, respectively. The quinoid nucleus of ubiquinone is derived from the shikimate pathway; 4-hydroxybenzoate is directly formed from chorismate in bacteria, while it can be formed from either chorismate or tyrosine in yeast. The following biosynthesis of terpenoid moiety involves reactions of prenylation, decarboxylation, and three hydroxylations alternating with three methylations. The order of these reactions are somewhat different between bacteria and yeast. Phylloquinone (vitamin K1), menaquinone (vitamin K2), and tocopherol (vitamin E) are fat-soluble vitamins. Phylloquinone is a compound present in all photosynthetic plants serving as a cofactor for photosystem I-mediated electron transport. Menaquinone is an obligatory component of the electron-transfer pathway in bacteria.

Modules complete in this genome:
  Tocopherol/tocotorienol biosynthesis, homogentisate + phytyl/geranylgeranyl-PP => tocopherol/tocotorienol (M00112)
  Phylloquinone biosynthesis, chorismate (+ phytyl-PP) => phylloquinol (M00932)
  Plastoquinone biosynthesis, homogentisate + solanesyl-PP => plastoquinol (M00933)
